Pathway: Sulfur relay system - Campylobacter insulaenigrae
KEGG pathway cis04122
Organism: Campylobacter insulaenigrae (Prokaryotes > Bacteria > Campylobacterota > Campylobacter)
Genes are placed on KEGG's reference pathway by orthology. The organism may not use every step.
Class: Genetic Information Processing > Folding, sorting and degradation

Interactions and regulation (reference wiring, genes placed by orthology)
  moaD activates moaE.

Genes
  iscS (CINS_1429): cysteine desulfurase/aminotransferase (IscS/NifS) [K04487; EC 2.8.1.7]
  mnmA (CINS_0231): tRNA U34 2-thiouridylase [K00566; EC 2.8.1.13]
  CINS_1440: putative tRNA(5-methylaminomethyl-2-thiouridylate) methyltransferase [K00566; EC 2.8.1.13]
  moaE (CINS_0337): molybdopterin synthase, large subunit [K03635; EC 2.8.1.12]
  moaA (CINS_1370): molybdenum cofactor biosynthesis protein [K03639; EC 4.1.99.22]
  moaD (CINS_0338): molybdopterin synthase, small subunit [K03636]
  moaC (CINS_0133): molybdenum cofactor biosynthesis protein [K03637; EC 4.6.1.17]
